Organism: Coffea canephora
Source: MapMan bin assignment (PLAZA 5.0)

Genes assigned to this bin (1):
- Cc04_g00200

MapMan bin: RNA biosynthesis > RNA polymerase II-dependent transcription > transcription co-activation > MEDIATOR complex > head module > component MED8
Identifier: 15.3.4.4.1.2
Parent bin: RNA biosynthesis > RNA polymerase II-dependent transcription > transcription co-activation > MEDIATOR complex > head module
